Organism: Zea mays CML277
Source: MaizeGDB_E2P2_CML277 E2P2 pathway table (computationally predicted pathway/genome database)

Reactions in order:
1. oxaloacetate [in] => oxaloacetate [out]
   no enzyme is linked to this step in the database
   follows step 4
2. H+ + NADPH + oxaloacetate <=> (S)-malate + NADP+ (EC 1.1.1.82)
   enzyme: malate dehydrogenase (NADP(+)), encoded by Zm00024ab039600
3. (S)-malate [in] => (S)-malate [out] (location: cytosol to chloroplast stroma)
   no enzyme is linked to this step in the database
   follows step 4
4. (S)-malate + NAD+ <=> oxaloacetate + NADH + H+ (EC 1.1.1.37)
   enzyme: (S)-malate dehydrogenase (NAD(+), oxaloacetate-forming), encoded by Zm00024ab041880, Zm00024ab046440, Zm00024ab059880, Zm00024ab075660, Zm00024ab136410, Zm00024ab157530, Zm00024ab161050, Zm00024ab182590, Zm00024ab191580, Zm00024ab225130, Zm00024ab302010, Zm00024ab335020, Zm00024ab347420, Zm00024ab347430, Zm00024ab351330, Zm00024ab442980
   follows step 1

Genes (17): Zm00024ab039600, Zm00024ab041880, Zm00024ab046440, Zm00024ab059880, Zm00024ab075660, Zm00024ab136410, Zm00024ab157530, Zm00024ab161050, Zm00024ab182590, Zm00024ab191580, Zm00024ab225130, Zm00024ab302010, Zm00024ab335020, Zm00024ab347420, Zm00024ab347430, Zm00024ab351330, Zm00024ab442980

The pathway described above is: malate-oxaloacetate shuttle II

Identifier: PWY-7048
Synonyms: malate valve
Pathway class: Malate-oxaloacetate Shuttle
Evidence in the reference record: experimental
References: PMID 9774405, 8476924

Summary (from the reference record of this pathway):
So far malate-oxaloacetate (MAL-OAA) shuttle has been reported to operate between mitochondria and cytosol (See pathway malate-oxaloacetate shuttle I), as well as between plastid and cytosol (this pathway). This plastidic MAL-OAA shuttle transfers and balances reducing equivalents in the form of malate, between the chloroplast and the cytosol. It removes excess reducing power NADPH from the chloroplast, i.e. NADPH generated by the photosynthetic electron transfer. In this way the electron acceptor NADP+ is regenerated, so that electron transfer and its coupled ATP synthesis can continue. The plastidic MAL-OAA shuttle not only operates in the light, it also operates in the dark, i.e. in chromoplasts and dark-grown chloroplasts. The difference from the light pathway is that in the dark, NADH (as well as ATP) is generated by the glycolic route (glycolysis I), and as such a NADH-MDH is involved in removing NADH (instead of NADPH) from the chloroplast [PMID 15032873]. In the MAL-OAA shuttle, malate can be regarded as an indirect hydrogen carrier.
